Pathway: Two-component system - Rahnella bonaserana
KEGG pathway rbon02020
Organism: Rahnella bonaserana (Prokaryotes > Bacteria > Enterobacteria > Rahnella)
Projected from a reference pathway through KEGG orthologs, so not all of it need apply to this organism.
Class: Environmental Information Processing > Signal transduction

## Interactions and regulation (reference wiring, genes placed by orthology)
  Key: -> activation, -| inhibition, => induced expression, =| repressed expression, --- binding, -+- dissociation, ..> indirect effect, -/- lost interaction, ... state change.
  Orthophosphate is linked to phoR (relation type not given)
  phoR -> phoB (phosphorylation)
  phoB => phoA
  Magnesium cation is linked to phoQ (relation type not given)
  phoQ -> phoP (phosphorylation)
  phoP => QNM34_02655 [phoN]/QNM34_10480 [phoN]
  Polymyxin B is linked to phoQ (relation type not given)
  Potassium cation is linked to envZ (relation type not given)
  envZ -> ompR (phosphorylation)
  ompR => ompC
  cpxA -> cpxR (phosphorylation)
  cpxR => degP; mzrA
  mzrA -> envZ
  D-Glucose is linked to the complex of rcsC + rcsF (relation type not given)
  the complex of rcsC + rcsF -> rcsD (phosphorylation)
  rcsD -> the complex of rcsA + rcsB group (rcsB, QNM34_00795 [rcsB], QNM34_12575 [rcsB], QNM34_12580 [rcsB]) (phosphorylation)
  csrA => barA
  barA -> uvrY (phosphorylation)
  Fe3+ is linked to pmrB (relation type not given)
  pmrB -> pmrA (phosphorylation)
  pmrA => arnB
  Copper is linked to QNM34_07100 [cusS] (relation type not given)
  QNM34_07100 [cusS] -> QNM34_07095 [cusR] (phosphorylation)
  QNM34_07095 [cusR] => QNM34_12105 [cusC]; QNM34_12100 [cusF]; QNM34_12110 [cusB]; QNM34_12115 [cusA]
  baeS -> baeR (phosphorylation)
  baeR => mdtD; acrD
  baeR =| QNM34_03995 [mdtA]; QNM34_04000 [mdtB]; QNM34_04005 [mdtC]
  QNM34_03115 [evgS] -> QNM34_03110 [evgA] (phosphorylation)
  L-Noradrenaline/L-Adrenaline -> qseC
  qseC -> qseB (phosphorylation)
  qseB => QNM34_03250 [fliC]; QNM34_03210 [fliA]; motA; flhD; flhC
  Potassium cation -> kdpD
  kdpD -> kdpE (phosphorylation)
  kdpE => kdpA; kdpB; kdpC; QNM34_16305 [kdpF]
  Ubiquinone/Menaquinone/2-Demethylmenaquinone -| arcB
  arcB -> arcA (phosphorylation)
  glnD -> glnB
  glnB -> glnL
  glnL -> glnG (phosphorylation)
  glnG => glnA
  Nitrogen is linked to glnL (relation type not given)
  L-Noradrenaline/L-Adrenaline is linked to qseC (relation type not given)
  qseC -> QNM34_05210 [glrK] (indirect effect)
  QNM34_05210 [glrK] -> the complex of glrR + rpoN (phosphorylation)
  the complex of cheA + QNM34_10180 [aer] group (QNM34_10180 [aer], QNM34_02165 [tsr], QNM34_03205 [tsr], QNM34_03245 [tsr], QNM34_03375 [tsr], QNM34_08100 [tsr], QNM34_12695 [tsr], QNM34_20060 [tsr], QNM34_00175 [tar], QNM34_13875 [tar], QNM34_15990 [tar], QNM34_10170 [trg], QNM34_12220 [trg], QNM34_12690 [tap], QNM34_00275 [mcp], QNM34_02070 [mcp], QNM34_05045 [mcp], QNM34_06955 [mcp], QNM34_08390 [mcp], QNM34_16360 [mcp], QNM34_20545 [mcp], QNM34_22555 [mcp]) + cheW -> cheY; QNM34_03295 [cheB]/QNM34_12680 [cheB]; QNM34_12455 [cheV] (phosphorylation)
  QNM34_03295 [cheB]/QNM34_12680 [cheB] -| QNM34_10180 [aer] group (demethylation)
  cheR/QNM34_03300 [cheR] -> QNM34_10180 [aer] group (methylation)
  Citrate is linked to QNM34_03815 [dpiB] (relation type not given)
  QNM34_03815 [dpiB] -> QNM34_03810 [dpiA] (phosphorylation)
  Fumarate is linked to QNM34_10665 [dcuS] (relation type not given)
  QNM34_10665 [dcuS] -> dcuR (phosphorylation)
  Pyruvate -> QNM34_08265 [btsS]
  QNM34_08265 [btsS] -> btsR (phosphorylation)
  btsR => QNM34_08245 [btsT]
  Pyruvate -> QNM34_05820 [pyrS]
  QNM34_05820 [pyrS] -> QNM34_05815 [pyrR] (phosphorylation)
  QNM34_05815 [pyrR] => QNM34_05185 [oxlT]
  flgM -| QNM34_03210 [fliA]

## Genes
  phoR (QNM34_17455): phosphate regulon sensor histidine kinase PhoR [K07636; EC 2.7.13.3]
  phoB (QNM34_17460): phosphate response regulator transcription factor PhoB [K07657]
  phoA (QNM34_12055): alkaline phosphatase [K01077; EC 3.1.3.1]
  pstS (QNM34_22500): phosphate ABC transporter substrate-binding protein PstS [K02040]
  phoQ (QNM34_15010): two-component system sensor histidine kinase PhoQ [K07637; EC 2.7.13.3]
  phoP (QNM34_15005): two-component system response regulator PhoP [K07660]
  QNM34_02655: phosphatase PAP2 family protein [K09474; EC 3.1.3.2]
  QNM34_10480: phosphatase PAP2 family protein [K09474; EC 3.1.3.2]
  envZ (QNM34_01160): two-component system sensor histidine kinase EnvZ [K07638; EC 2.7.13.3]
  ompR (QNM34_01155): two-component system response regulator OmpR [K07659]
  ompC (QNM34_06675): porin OmpC [K09475]
  ompC (QNM34_07630): porin OmpC [K09476]
  cpxA (QNM34_22010): envelope stress sensor histidine kinase CpxA [K07640; EC 2.7.13.3]
  cpxR (QNM34_22005): envelope stress response regulator transcription factor CpxR [K07662]
  mzrA (QNM34_20015): EnvZ/OmpR regulon moderator MzrA [K25864]
  degP (QNM34_18555): serine endoprotease DegP [K04771; EC 3.4.21.107]
  baeS (QNM34_05505): two-component system sensor histidine kinase BaeS [K07642; EC 2.7.13.3]
  baeR (QNM34_05500): two-component system response regulator BaeR [K07664]
  QNM34_03995: MdtA/MuxA family multidrug efflux RND transporter periplasmic adaptor subunit [K07799]
  QNM34_04000: efflux RND transporter permease subunit [K07788]
  QNM34_04005: efflux RND transporter permease subunit [K07789]
  mdtD (QNM34_05510): multidrug transporter subunit MdtD [K18326]
  acrD (QNM34_16770): multidrug efflux RND transporter permease AcrD [K18324]
  pmrB (QNM34_02240): two-component system sensor histidine kinase PmrB [K07643; EC 2.7.13.3]
  pmrA (QNM34_02245): two-component system response regulator PmrA [K07771]
  arnB (QNM34_14305): UDP-4-amino-4-deoxy-L-arabinose aminotransferase [K07806; EC 2.6.1.87]
  QNM34_07100: heavy metal sensor histidine kinase [K07644; EC 2.7.13.3]
  QNM34_07095: heavy metal response regulator transcription factor [K07665]
  QNM34_12105: TolC family protein [K07796]
  QNM34_12100: copper-binding protein [K07810]
  QNM34_12110: efflux RND transporter periplasmic adaptor subunit [K07798]
  QNM34_12115: efflux RND transporter permease subunit [K07787]
  qseC (QNM34_18660): quorum sensing histidine kinase QseC [K07645; EC 2.7.13.3]
  qseB (QNM34_18665): quorum sensing response regulator transcription factor QseB [K07666]
  flhD (QNM34_03215): flagellar transcriptional regulator FlhD [K02403]
  flhD (QNM34_12765): flagellar transcriptional regulator FlhD [K02403]
  flhC (QNM34_03220): flagellar transcriptional regulator FlhC [K02402]
  flhC (QNM34_12760): flagellar transcriptional regulator FlhC [K02402]
  QNM34_03250: FliC/FljB family flagellin [K02406]
  QNM34_03210: RNA polymerase sigma factor FliA [K02405]
  motA (QNM34_03225): flagellar motor stator protein MotA [K02556]
  motA (QNM34_12755): flagellar motor stator protein MotA [K02556]
  kdpD (QNM34_16325): two-component system sensor histidine kinase KdpD [K07646; EC 2.7.13.3]
  kdpE (QNM34_16330): two-component system response regulator KdpE [K07667]
  kdpA (QNM34_16310): potassium-transporting ATPase subunit KdpA [K01546]
  kdpB (QNM34_16315): potassium-transporting ATPase subunit KdpB [K01547; EC 7.2.2.6]
  kdpC (QNM34_16320): potassium-transporting ATPase subunit KdpC [K01548]
  QNM34_16305: K(+)-transporting ATPase subunit F [K01545]
  arcB (QNM34_20100): aerobic respiration two-component sensor histidine kinase ArcB [K07648; EC 2.7.13.3]
  arcA (QNM34_19355): two-component system response regulator ArcA [K07773]
  dnaA (QNM34_00005): chromosomal replication initiator protein DnaA [K02313]
  ddpX (QNM34_13335): D-alanyl-D-alanine dipeptidase [K08641; EC 3.4.13.22]
  QNM34_03985: M15 family metallopeptidase [K07260; EC 3.4.17.14]
  QNM34_02670: TonB-dependent siderophore receptor [K19611]
  QNM34_03815: sensor histidine kinase [K07700; EC 2.7.13.3]
  QNM34_03810: response regulator [K07702]
  QNM34_10665: sensor histidine kinase [K07701; EC 2.7.13.3]
  dcuR (QNM34_10670): two-component system response regulator DcuR [K07703]
  QNM34_07295: NAD-dependent malic enzyme [K00027; EC 1.1.1.38]
  QNM34_08265: sensor histidine kinase [K27882; EC 2.7.13.3]
  btsR (QNM34_08260): two-component system response regulator BtsR [K27883]
  QNM34_08245: carbon starvation CstA family protein [K23676]
  QNM34_05820: sensor histidine kinase [K27884; EC 2.7.13.3]
  QNM34_05815: LytTR family DNA-binding domain-containing protein [K27885]
  QNM34_05185: OFA family MFS transporter [K08177]
  fdnG (QNM34_00190): formate dehydrogenase-N subunit alpha [K08348; EC 1.17.5.3]
  frdA (QNM34_01930): fumarate reductase (quinol) flavoprotein subunit [K00244; EC 1.3.5.1]
  QNM34_01925: succinate dehydrogenase/fumarate reductase iron-sulfur subunit [K00245; EC 1.3.5.1]
  frdC (QNM34_01920): fumarate reductase subunit FrdC [K00246]
  frdD (QNM34_01915): fumarate reductase subunit FrdD [K00247]
  rcsF (QNM34_04550): Rcs stress response system protein RcsF [K06080]
  rcsC (QNM34_06610): two-component system sensor histidine kinase RcsC [K07677; EC 2.7.13.3]
  rcsD (QNM34_06630): phosphotransferase RcsD [K07676; EC 2.7.13.3]
  rcsA (QNM34_12215): transcriptional regulator RcsA [K07781]
  rcsA (QNM34_19395): transcriptional regulator RcsA [K07781]
  QNM34_00795: LuxR C-terminal-related transcriptional regulator [K07687]
  rcsB (QNM34_06625): response regulator transcription factor RcsB [K07687]
  QNM34_12575: LuxR C-terminal-related transcriptional regulator [K07687]
  QNM34_12580: response regulator transcription factor [K07687]
  barA (QNM34_02955): two-component sensor histidine kinase BarA [K07678; EC 2.7.13.3]
  uvrY (QNM34_15425): UvrY/SirA/GacA family response regulator transcription factor [K07689]
  csrA (QNM34_03450): carbon storage regulator CsrA [K03563]
  QNM34_03115: transporter substrate-binding domain-containing protein [K07679; EC 2.7.13.3]
  QNM34_03110: response regulator transcription factor [K07690]
  QNM34_18485: spore coat U domain-containing protein [K27078]
  QNM34_18490: spore coat U domain-containing protein [K27078]
  QNM34_18495: spore coat U domain-containing protein [K27078]
  QNM34_18510: spore coat protein U domain-containing protein [K27078]
  QNM34_01145: molecular chaperone [K07346]
  QNM34_05590: fimbria/pilus periplasmic chaperone [K07346]
  QNM34_12600: molecular chaperone [K07346]
  QNM34_16685: fimbria/pilus periplasmic chaperone [K07346]
  QNM34_18500: molecular chaperone [K07346]
  QNM34_18810: molecular chaperone [K07346]
  QNM34_01140: fimbria/pilus outer membrane usher protein [K07347]
  QNM34_02465: fimbria/pilus outer membrane usher protein [K07347]
  QNM34_05595: fimbria/pilus outer membrane usher protein [K07347]
  QNM34_11835: fimbria/pilus outer membrane usher protein [K07347]
  QNM34_12595: fimbria/pilus outer membrane usher protein [K07347]
  QNM34_16690: fimbria/pilus outer membrane usher protein [K07347]
  QNM34_18095: fimbria/pilus outer membrane usher protein [K07347]
  QNM34_18505: fimbria/pilus outer membrane usher protein [K07347]
  QNM34_18805: fimbria/pilus outer membrane usher protein [K07347]
  glnD (QNM34_04400): bifunctional uridylyltransferase/uridylyl-removing protein GlnD [K00990; EC 2.7.7.59]
  glnB (QNM34_05225): nitrogen regulatory protein P-II [K04751]
  glnL (QNM34_22295): nitrogen regulation protein NR(II) [K07708; EC 2.7.13.3]
  glnG (QNM34_22300): nitrogen regulation protein NR(I) [K07712]
  glnA (QNM34_22290): glutamate--ammonia ligase [K01915; EC 6.3.1.2]
  QNM34_00470: dicarboxylate/amino acid:cation symporter [K11103]
  rpoN (QNM34_20235): RNA polymerase factor sigma-54 [K03092]
  QNM34_05210: HAMP domain-containing sensor histidine kinase [K07711; EC 2.7.13.3]
  glrR (QNM34_05220): two-component system response regulator GlrR [K07715]
  QNM34_03300: CheR family methyltransferase [K00575; EC 2.1.1.80]
  cheR (QNM34_12685): protein-glutamate O-methyltransferase CheR [K00575; EC 2.1.1.80]
  QNM34_00275: methyl-accepting chemotaxis protein [K03406]
  QNM34_02070: Cache 3/Cache 2 fusion domain-containing protein [K03406]
  QNM34_05045: methyl-accepting chemotaxis protein [K03406]
  QNM34_06955: PAS domain-containing methyl-accepting chemotaxis protein [K03406]
  QNM34_08390: methyl-accepting chemotaxis protein [K03406]
  QNM34_16360: methyl-accepting chemotaxis protein [K03406]
  QNM34_20545: methyl-accepting chemotaxis protein [K03406]
  QNM34_22555: methyl-accepting chemotaxis protein [K03406]
  QNM34_02165: methyl-accepting chemotaxis protein [K05874]
  QNM34_03205: methyl-accepting chemotaxis protein [K05874]
  QNM34_03245: methyl-accepting chemotaxis protein [K05874]
  QNM34_03375: methyl-accepting chemotaxis protein [K05874]
  QNM34_08100: methyl-accepting chemotaxis protein [K05874]
  QNM34_12695: methyl-accepting chemotaxis protein [K05874]
  QNM34_20060: methyl-accepting chemotaxis protein [K05874]
  QNM34_00175: methyl-accepting chemotaxis protein [K05875]
  QNM34_13875: methyl-accepting chemotaxis protein [K05875]
  QNM34_15990: methyl-accepting chemotaxis protein [K05875]
  QNM34_10170: methyl-accepting chemotaxis protein [K05876]
  QNM34_12220: methyl-accepting chemotaxis protein [K05876]
  QNM34_12690: methyl-accepting chemotaxis protein [K05877]
  QNM34_10180: methyl-accepting chemotaxis protein [K03776]
  cheW (QNM34_03240): chemotaxis protein CheW [K03408]
  cheW (QNM34_12740): chemotaxis protein CheW [K03408]
  cheA (QNM34_03235): chemotaxis protein CheA [K03407; EC 2.7.13.3]
  cheA (QNM34_12745): chemotaxis protein CheA [K03407; EC 2.7.13.3]
  cheY (QNM34_03290): chemotaxis response regulator CheY [K03413]
  cheY (QNM34_12675): chemotaxis response regulator CheY [K03413]
  QNM34_03295: chemotaxis response regulator protein-glutamate methylesterase [K03412; EC 3.1.1.61, 3.5.1.44]
  QNM34_12680: chemotaxis response regulator protein-glutamate methylesterase [K03412; EC 3.1.1.61, 3.5.1.44]
  QNM34_12455: chemotaxis protein [K03415]
  QNM34_02910: TRAP transporter substrate-binding protein [K11688]
  QNM34_02905: TRAP transporter small permease [K11689]
  QNM34_02900: TRAP transporter large permease [K11690]
  QNM34_16495: amino acid ABC transporter ATP-binding protein [K10004; EC 7.4.2.1]
  gltK (QNM34_16490): glutamate/aspartate ABC transporter permease GltK [K10002]
  QNM34_16485: amino acid ABC transporter permease [K10003]
  QNM34_16480: amino acid ABC transporter substrate-binding protein [K10001]
  crp (QNM34_01350): cAMP-activated global transcriptional regulator CRP [K10914]
  QNM34_02565: crotonase/enoyl-CoA hydratase family protein [K13816]
  glsB (QNM34_18230): glutaminase B [K01425; EC 3.5.1.2]
  QNM34_09950: cytochrome ubiquinol oxidase subunit I [K00425; EC 7.1.1.7]
  cydA (QNM34_16200): cytochrome ubiquinol oxidase subunit I [K00425; EC 7.1.1.7]
  cydB (QNM34_09945): cytochrome d ubiquinol oxidase subunit II [K00426; EC 7.1.1.7]
  cydB (QNM34_16195): cytochrome d ubiquinol oxidase subunit II [K00426; EC 7.1.1.7]
  cydX (QNM34_16190): cytochrome bd-I oxidase subunit CydX [K00424; EC 7.1.1.7]
  tolC (QNM34_02820): outer membrane channel protein TolC [K12340]
  QNM34_18340: low molecular weight protein-tyrosine-phosphatase [K25307; EC 3.1.3.48]
  wecB (QNM34_21625): UDP-N-acetylglucosamine 2-epimerase (non-hydrolyzing) [K01791; EC 5.1.3.14]
  wecC (QNM34_21620): UDP-N-acetyl-D-mannosamine dehydrogenase [K02472; EC 1.1.1.336]
  QNM34_15985: putative acyl-CoA thioester hydrolase [K01051; EC 3.1.1.11]
  flgM (QNM34_03140): flagellar biosynthesis anti-sigma factor FlgM [K02398]
